Organism: Homo sapiens
Evidence: text mining, prediction, high-throughput screens or automatic expansion of pathway diagrams; not curated as such by hand

Text-mined or predicted regulation:
E2F4 (Transcription factor E2F4) regulates transcription of [this gene product] [HTRIdb, PAZAR, DoRothEA confidence D; PMID 17531812]
FOSB+JUN complex induces transcription of [this gene product] [ExTRI; PMID 15544923]
FOSB+JUNB complex induces transcription of [this gene product] [ExTRI; PMID 15544923]
FOSB+JUND complex induces transcription of [this gene product] [ExTRI; PMID 15544923]
FOSL1+JUN complex induces transcription of [this gene product] [ExTRI; PMID 15544923]
FOSL1+JUNB complex induces transcription of [this gene product] [ExTRI; PMID 15544923]
FOSL1+JUND complex induces transcription of [this gene product] [ExTRI; PMID 15544923]
FOSL2+JUN complex induces transcription of [this gene product] [ExTRI; PMID 15544923]
FOSL2+JUNB complex induces transcription of [this gene product] [ExTRI; PMID 15544923]
FOSL2+JUND complex induces transcription of [this gene product] [ExTRI; PMID 15544923]
FOS+JUN complex induces transcription of [this gene product] [ExTRI; PMID 15544923]
FOS+JUNB complex induces transcription of [this gene product] [ExTRI; PMID 15544923]
FOS+JUND complex induces transcription of [this gene product] [ExTRI; PMID 15544923]
JDP2 (Jun dimerization protein 2) induces transcription of [this gene product] [ExTRI; PMID 15544923]
JUN complex induces transcription of [this gene product] [ExTRI; PMID 15544923]
JUN (Transcription factor Jun) induces transcription of [this gene product] [ExTRI; PMID 15544923]
JUNB complex induces transcription of [this gene product] [ExTRI; PMID 15544923]
JUNB+JUND complex induces transcription of [this gene product] [ExTRI; PMID 15544923]
JUND complex induces transcription of [this gene product] [ExTRI; PMID 15544923]
JUN+JUNB complex induces transcription of [this gene product] [ExTRI; PMID 15544923]
JUN+JUND complex induces transcription of [this gene product] [ExTRI; PMID 15544923]
PPARG (Peroxisome proliferator-activated receptor gamma) represses transcription of [this gene product] [GEREDB; PMID 17292903]
Transcription factors without a cited paper, each regulates transcription of [this gene product]: CEBPA, HNF4A, STAT1, TFAP2C [PAZAR, DoRothEA confidence D]; NR3C1 [ENCODE-proximal]; ZNF766 [ReMap, DoRothEA confidence D]

Target: PON2
Identifier: Q15165
Protein name: Serum paraoxonase/arylesterase 2